A KEGG organism pathway
Organism: Papilio polytes (common Mormon) (Eukaryotes > Animals > Insects > Lepidoptera)
Projected from a reference pathway through KEGG orthologs, so not all of it need apply to this organism.

Interactions and regulation (reference wiring, genes placed by orthology):
* ptc inhibits smo.
* hh binds boi.
* hh activates ptc by binding.
* boi binds ptc.
* Su(fu) binds ci.
* cos binds ci, fu, Pka-C1 group (Pka-C1, 106099720 [PKA], 106100771 [PKA], 106100773 [PKA]), CKIalpha/gish/dco and sgg.
* sgg activates ci by phosphorylation.
* CKIalpha/gish/dco activates ci by phosphorylation.
* Pka-C1 group activates ci by phosphorylation.
* Smurf activates ptc.
* fu inhibits Su(fu).
* fu activates cos and ci by phosphorylation.
* Su(fu) inhibits ci.
* cos binds smo.
* CKIalpha/gish/dco activates smo by phosphorylation.
* Pka-C1 group activates smo by phosphorylation.
* Gprk2 activates smo by phosphorylation.
* The complex of slmb + Cul1 + SkpA + Roc1a ubiquitinates ci.
* ci represses expression of rdx group (rdx, 106101393 [SPOP], 106101394 [SPOP], 106105492 [SPOP], 106108021 [SPOP], 106108022 [SPOP]), ptc, dpp and Inv.
* The complex of 106099759 [CUL3] + rdx group ubiquitinates ci.
* ci induces expression of rdx group, ptc, dpp and Inv.

Genes:
* ptc (106100393): protein patched [K06225]
* smo (106110828): protein smoothened isoform X1 [K06226]
* cos (106106667): kinesin-like protein costa [K06227]
* fu (106109425): serine/threonine-protein kinase fused isoform X1 [K06228; EC 2.7.11.1]
* 106099720: cAMP-dependent protein kinase catalytic subunit alpha-like [K04345; EC 2.7.11.11]
* Pka-C1 (106100031): cAMP-dependent protein kinase catalytic subunit [K04345; EC 2.7.11.11]
* 106100771: cAMP-dependent protein kinase catalytic subunit alpha-like [K04345; EC 2.7.11.11]
* 106100773: cAMP-dependent protein kinase catalytic subunit beta-like [K04345; EC 2.7.11.11]
* CKIalpha (106106631): casein kinase I isoform alpha-like isoform X1 [K08957; EC 2.7.11.1]
* gish (106104705): casein kinase I isoform gamma-3 [K08958; EC 2.7.11.1]
* dco (106107190): casein kinase I isoform epsilon [K08960; EC 2.7.11.1]
* sgg (106104377): glycogen synthase kinase-3 beta-like isoform X1 [K03083; EC 2.7.11.26]
* ci (106111406): transcriptional activator cubitus interruptus isoform X1 [K16799]
* Su(fu) (106101232): suppressor of fused homolog isoform X1 [K06229]
* slmb (106110650): F-box/WD repeat-containing protein 11 [K03362]
* Cul1 (106101908): cullin-1 [K03347]
* SkpA (106100421): S-phase kinase-associated protein 1 [K03094]
* Roc1a (106100422): RING-box protein 1A [K03868; EC 2.3.2.32]
* 106101393: uncharacterized protein LOC106101393 isoform X1 [K10523]
* 106101394: uncharacterized protein LOC106101394 isoform X1 [K10523]
* rdx (106103665): speckle-type POZ protein isoform X1 [K10523]
* 106105492: speckle-type POZ protein-like [K10523]
* 106108021: BTB/POZ and MATH domain-containing protein 2-like [K10523]
* 106108022: uncharacterized protein LOC106108022 [K10523]
* dpp (106106640): protein decapentaplegic isoform X1 [K04662]
* Inv (106101873): homeobox protein invected-like isoform X1 [K09319]
* hh (106103744): desert hedgehog protein B [K06224]
* rasp (106100470): protein-cysteine N-palmitoyltransferase Rasp [K24678; EC 2.3.1.-]
* disp (106101385): protein dispatched isoform X1 [K24680]
* boi (106108905): interference hedgehog-like [K20245]
* Smurf (106106830): E3 ubiquitin-protein ligase SMURF2 [K04678; EC 2.3.2.26]
* Gprk2 (106105858): G protein-coupled receptor kinase 2 [K08291; EC 2.7.11.16]
* 106099759: cullin-3-like [K03869]

The pathway described above: Hedgehog signaling pathway - fly - Papilio polytes (common Mormon)
KEGG pathway ppot04341
Class: Environmental Information Processing > Signal transduction
